One subsystem of AGORA2 Allobaculum stercoricanis DSM 13633, a genome-scale metabolic model of Allobaculum stercoricanis DSM 13633, version 2.01: 4 reactions and 1 gene.

- glycochenodeoxycholate + Water → chenodeoxycholate + Glycine + proton in the extracellular space. Glycochenodeoxycholate hydrolysis by bile salt hydrolase (EC 3.5.1.24), encoded by 1050201.3.828_18.peg.
- glycocholate + Water → Cholate + Glycine + proton in the extracellular space. Glycocholate hydrolysis by bile salt hydrolase (EC 3.5.1.24), encoded by 1050201.3.828_18.peg.
- Water + taurochenodeoxycholate → chenodeoxycholate + proton + Taurine in the extracellular space. Taurochenodeoxycholate hydrolysis by bile salt hydrolase (EC 3.5.1.24, EC 3.5.1.74), encoded by 1050201.3.828_18.peg.
- Water + taurocholate → Cholate + proton + Taurine in the extracellular space. Taurocholate hydrolysis by bile salt hydrolase (EC 3.5.1.24), encoded by 1050201.3.828_18.peg.

Subsystem: Bile acid metabolism